Pyridoxal 5'-phosphate salvage in Malikia granosa

Class: Cofactor metabolism. Proteins placed by automatic annotation (unreviewed entries).

Sub-pathway: pyridoxal 5'-phosphate from pyridoxine 5'-phosphate
Step 1 of 1: pyridoxal 5'-phosphate synthase (EC 1.4.3.5). Genes: pdxH (C6P64_03920, A0A2S9K7L1)
  pyridoxine 5'-phosphate + O2 = pyridoxal 5'-phosphate + H2O2 [RHEA:15149]
  pyridoxamine 5'-phosphate + O2 + H2O = pyridoxal 5'-phosphate + H2O2 + NH4(+) [RHEA:15817]
